One subsystem of EMBL GEMs Bathymodiolus platifrons methanotrophic gill symbiont HPD1508 B01 01, a genome-scale metabolic model of Bathymodiolus platifrons methanotrophic gill symbiont HPD1508 B01 01: 5 reactions and 3 genes.
The model file names no subsystems; reactions are grouped by the subsystem or pathway that their identifiers have in BiGG, VMH, KEGG or MetaCyc, so a group may be only a fragment of its pathway.

1. Nicotinate-mononucleotide adenylyltransferase, EC 6.3.5.1
   ATP + Deamino-NAD+ + L-Glutamine + H2O => AMP + L-Glutamate + H+ + NAD+ + Diphosphate  (cytosol)
   Genes: WP_087869330.1

2. Nicotinamide ribonucleotide phosphohydrolase, EC 3.1.3.5
   H2O + NMN => Phosphate + N Ribosylnicotinamide C11H15N2O5  (cytosol)
   Genes: WP_087868672.1 or WP_087870503.1

3. Nucleotide phosphatase, EC 2.4.2.1
   H+ + Nicotinate + Alpha-D-Ribose 1-phosphate => Phosphate + Nicotinate D-ribonucleoside  (cytosol)

4. Nicotinate D-ribonucleotide synthase (ATP), EC 2.7.1.173
   ATP + Nicotinate D-ribonucleoside => ADP + H+ + Nicotinate D-ribonucleotide  (cytosol)
   Genes: WP_087868672.1 or WP_087870503.1

5. 5'-nucleotidase, EC 3.1.3.5
   H2O + Nicotinate D-ribonucleotide => Phosphate + Nicotinate D-ribonucleoside  (cytosol)

Genes: WP_087869330.1, WP_087868672.1, WP_087870503.1

Subsystem: NAD Metabolism